Urate degradation in Paenibacillus rhizosphaerae

Class: Purine metabolism. Proteins placed by automatic annotation (unreviewed entries).

Sub-pathway: (S)-allantoin from urate
Step 1 of 3: factor independent urate hydroxylase (EC 1.7.3.3). Genes: BK138_18220 (A0A1R1EPK5)
  urate + O2 + H2O = 5-hydroxyisourate + H2O2 [RHEA:21368]
Step 3 of 3: 2-oxo-4-hydroxy-4-carboxy-5-ureidoimidazoline decarboxylase (EC 4.1.1.97). Genes: BK138_18215 (A0A1R1EPJ0)
  5-hydroxy-2-oxo-4-ureido-2,5-dihydro-1H-imidazole-5-carboxylate + H(+) = (S)-allantoin + CO2 [RHEA:26301]
